Ubiquinone biosynthesis in Senna tora

Class: Cofactor biosynthesis. Proteins placed by automatic annotation (unreviewed entries).

Member: 2-methoxy-6-polyprenyl-1,4-benzoquinol methylase (EC 2.1.1.201). Genes: COQ5 (G2W53_028367, A0A834WAK1)
  a 2-methoxy-6-(all-trans-polyprenyl)benzene-1,4-diol + S-adenosyl-L-methionine = a 5-methoxy-2-methyl-3-(all-trans-polyprenyl)benzene-1,4-diol + S-adenosyl-L-homocysteine + H(+) [RHEA:28286]
Member: 3-demethylubiquinol 3-O-methyltransferase (EC 2.1.1.64); polyprenyldihydroxybenzoate methyltransferase (EC 2.1.1.114). Genes: COQ3 (G2W53_029735, A0A834WDZ4)
  a 3-demethylubiquinol + S-adenosyl-L-methionine = a ubiquinol + S-adenosyl-L-homocysteine + H(+) [RHEA:44380]
  a 3-demethylubiquinone + S-adenosyl-L-methionine = a ubiquinone + S-adenosyl-L-homocysteine [RHEA:81215]
  a 3,4-dihydroxy-5-(all-trans-polyprenyl)benzoate + S-adenosyl-L-methionine = a 4-hydroxy-3-methoxy-5-(all-trans-polyprenyl)benzoate + S-adenosyl-L-homocysteine + H(+) [RHEA:44452]
Member: 4-hydroxybenzoate polyprenyltransferase (EC 2.5.1.39). Genes: G2W53_016562 (A0A834TN89)
  an all-trans-polyprenyl diphosphate + 4-hydroxybenzoate = a 4-hydroxy-3-(all-trans-polyprenyl)benzoate + diphosphate [RHEA:44504]
Member: 4-hydroxy-3-methoxy-5-polyprenylbenzoate decarboxylase (EC 4.1.1.130). Genes: G2W53_019127 (A0A834TTT2), G2W53_035771 (A0A834W588)
  a 4-hydroxy-3-methoxy-5-(all-trans-polyprenyl)benzoate + H(+) = a 2-methoxy-6-(all-trans-polyprenyl)phenol + CO2 [RHEA:81179]
Member: 4-hydroxy-3-polyprenylbenzoate 5-hydroxylase (EC 1.14.15.45); 2-methoxy-6-polyprenylphenol 4-hydroxylase (EC 1.14.15.46). Genes: COQ6 (G2W53_005815, A0A834X328)
  a 4-hydroxy-3-(all-trans-polyprenyl)benzoate + 2 reduced [2Fe-2S]-[ferredoxin] + O2 + 2 H(+) = a 3,4-dihydroxy-5-(all-trans-polyprenyl)benzoate + 2 oxidized [2Fe-2S]-[ferredoxin] + H2O [RHEA:81195]
  a 2-methoxy-6-(all-trans-polyprenyl)phenol + 2 reduced [2Fe-2S]-[ferredoxin] + O2 + 2 H(+) = a 2-methoxy-6-(all-trans-polyprenyl)benzene-1,4-diol + 2 oxidized [2Fe-2S]-[ferredoxin] + H2O [RHEA:81183]
Other members. Genes: G2W53_011681 (A0A835CFF9)
